Phospholipid metabolism in Sinorhizobium saheli

Class: Lipid metabolism. Proteins placed by automatic annotation (unreviewed entries).

Member: acyl phosphate:glycerol-3-phosphate acyltransferase (EC 2.3.1.275). Genes: plsY (ATB98_27055, A0A178YNV7)
  an acyl phosphate + sn-glycerol 3-phosphate = a 1-acyl-sn-glycero-3-phosphate + phosphate [RHEA:34075]
Member: phosphate acyltransferase (EC 2.3.1.274). Genes: plsX (ATB98_05215, A0A178XVE5)
  a fatty acyl-[ACP] + phosphate = an acyl phosphate + holo-[ACP] [RHEA:42292]
